Fatty acid biosynthesis in Calyptomena viridis

Class: Lipid metabolism. Proteins placed by automatic annotation (unreviewed entries).

Member: 3-hydroxyacyl-[acyl-carrier-protein] dehydratase (EC 4.2.1.59); 3-oxoacyl-[acyl-carrier-protein] reductase (EC 1.1.1.100); beta-ketoacyl-[acyl-carrier-protein] synthase I (EC 2.3.1.41); [acyl-carrier-protein] S-malonyltransferase (EC 2.3.1.39); enoyl-[acyl-carrier-protein] reductase (NADPH, Re-specific) (EC 1.3.1.39); enoyl-[acyl-carrier-protein] reductase (EC 1.3.1.104); oleoyl-[acyl-carrier-protein] hydrolase (EC 3.1.2.14); [acyl-carrier-protein] S-acetyltransferase (EC 2.3.1.38). Genes: Fasn (CALVIR_R13989, A0A851C7Z3)
  a (3R)-hydroxyacyl-[ACP] = a (2E)-enoyl-[ACP] + H2O [RHEA:13097]
  (3R)-hydroxydecanoyl-[ACP] = (2E)-decenoyl-[ACP] + H2O [RHEA:41860]
  a (3R)-hydroxyacyl-[ACP] + NADP(+) = a 3-oxoacyl-[ACP] + NADPH + H(+) [RHEA:17397]
  a fatty acyl-[ACP] + malonyl-[ACP] + H(+) = a 3-oxoacyl-[ACP] + holo-[ACP] + CO2 [RHEA:22836]
  holo-[ACP] + malonyl-CoA = malonyl-[ACP] + CoA [RHEA:41792]
  dodecanoyl-[ACP] + malonyl-[ACP] + H(+) = 3-oxotetradecanoyl-[ACP] + holo-[ACP] + CO2 [RHEA:41884]
  tetradecanoyl-[ACP] + malonyl-[ACP] + H(+) = 3-oxohexadecanoyl-[ACP] + holo-[ACP] + CO2 [RHEA:41900]
  octanoyl-[ACP] + malonyl-[ACP] + H(+) = 3-oxodecanoyl-[ACP] + holo-[ACP] + CO2 [RHEA:41852]
  hexanoyl-[ACP] + malonyl-[ACP] + H(+) = 3-oxooctanoyl-[ACP] + holo-[ACP] + CO2 [RHEA:41836]
  decanoyl-[ACP] + malonyl-[ACP] + H(+) = 3-oxododecanoyl-[ACP] + holo-[ACP] + CO2 [RHEA:41868]
  butanoyl-[ACP] + malonyl-[ACP] + H(+) = 3-oxohexanoyl-[ACP] + holo-[ACP] + CO2 [RHEA:41820]
  a 2,3-saturated acyl-[ACP] + NADP(+) = a (2E)-enoyl-[ACP] + NADPH + H(+) [RHEA:22564]
  (3R)-hydroxyhexadecanoyl-[ACP] = (2E)-hexadecenoyl-[ACP] + H2O [RHEA:41908]
  3-oxohexadecanoyl-[ACP] + NADPH + H(+) = (3R)-hydroxyhexadecanoyl-[ACP] + NADP(+) [RHEA:41904]
  (3R)-hydroxyoctanoyl-[ACP] = (2E)-octenoyl-[ACP] + H2O [RHEA:41844]
  3-oxobutanoyl-[ACP] + NADPH + H(+) = (3R)-hydroxybutanoyl-[ACP] + NADP(+) [RHEA:41804]
  (2E)-butenoyl-[ACP] + NADPH + H(+) = butanoyl-[ACP] + NADP(+) [RHEA:41812]
  (3R)-hydroxydodecanoyl-[ACP] = (2E)-dodecenoyl-[ACP] + H2O [RHEA:41876]
  (3R)-hydroxyhexanoyl-[ACP] = (2E)-hexenoyl-[ACP] + H2O [RHEA:41828]
  3-oxodecanoyl-[ACP] + NADPH + H(+) = (3R)-hydroxydecanoyl-[ACP] + NADP(+) [RHEA:41856]
  3-oxooctanoyl-[ACP] + NADPH + H(+) = (3R)-hydroxyoctanoyl-[ACP] + NADP(+) [RHEA:41840]
  (3R)-hydroxytetradecanoyl-[ACP] = (2E)-tetradecenoyl-[ACP] + H2O [RHEA:41892]
  3-oxohexanoyl-[ACP] + NADPH + H(+) = (3R)-hydroxyhexanoyl-[ACP] + NADP(+) [RHEA:41824]
  hexadecanoyl-[ACP] + malonyl-[ACP] + H(+) = 3-oxooctadecanoyl-[ACP] + holo-[ACP] + CO2 [RHEA:41916]
  (3R)-hydroxybutanoyl-[ACP] = (2E)-butenoyl-[ACP] + H2O [RHEA:41808]
  (2E)-octadecenoyl-[ACP] + NADPH + H(+) = octadecanoyl-[ACP] + NADP(+) [RHEA:41928]
  tetradecanoyl-[ACP] + H2O = tetradecanoate + holo-[ACP] + H(+) [RHEA:30123]
  (2E)-decenoyl-[ACP] + NADPH + H(+) = decanoyl-[ACP] + NADP(+) [RHEA:41864]
  (2E)-dodecenoyl-[ACP] + NADPH + H(+) = dodecanoyl-[ACP] + NADP(+) [RHEA:41880]
  acetyl-[ACP] + malonyl-[ACP] + H(+) = 3-oxobutanoyl-[ACP] + holo-[ACP] + CO2 [RHEA:41800]
  3-oxotetradecanoyl-[ACP] + NADPH + H(+) = (3R)-hydroxytetradecanoyl-[ACP] + NADP(+) [RHEA:41888]
  (2E)-hexenoyl-[ACP] + NADPH + H(+) = hexanoyl-[ACP] + NADP(+) [RHEA:41832]
  (2E)-hexadecenoyl-[ACP] + NADPH + H(+) = hexadecanoyl-[ACP] + NADP(+) [RHEA:41912]
  (2E)-octenoyl-[ACP] + NADPH + H(+) = octanoyl-[ACP] + NADP(+) [RHEA:41848]
  (3R)-hydroxyoctadecanoyl-[ACP] = (2E)-octadecenoyl-[ACP] + H2O [RHEA:41924]
  3-oxooctadecanoyl-[ACP] + NADPH + H(+) = (3R)-hydroxyoctadecanoyl-[ACP] + NADP(+) [RHEA:41920]
  (2E)-tetradecenoyl-[ACP] + NADPH + H(+) = tetradecanoyl-[ACP] + NADP(+) [RHEA:41896]
  hexadecanoyl-[ACP] + H2O = hexadecanoate + holo-[ACP] + H(+) [RHEA:41932]
  3-oxododecanoyl-[ACP] + NADPH + H(+) = (3R)-hydroxydodecanoyl-[ACP] + NADP(+) [RHEA:41872]
  holo-[ACP] + acetyl-CoA = acetyl-[ACP] + CoA [RHEA:41788]
Member: [acyl-carrier-protein] S-malonyltransferase (EC 2.3.1.39). Genes: Mcat (CALVIR_R02152, A0A851CNW9)
  holo-[ACP] + malonyl-CoA = malonyl-[ACP] + CoA [RHEA:41792]
Member: very-long-chain (3R)-3-hydroxyacyl-CoA dehydratase (EC 4.2.1.134). Genes: Hacd1 (CALVIR_R07846, A0A851C203), Hacd2 (CALVIR_R04872, A0A851C890), Hacd3 (CALVIR_R05790, A0A851CA53), Hacd4 (CALVIR_R09454, A0A851CBE6)
  a very-long-chain (3R)-3-hydroxyacyl-CoA = a very-long-chain (2E)-enoyl-CoA + H2O [RHEA:45812]
  (3R)-hydroxyhexadecanoyl-CoA = (2E)-hexadecenoyl-CoA + H2O [RHEA:39159]
